A KEGG organism pathway
Organism: Pelagibacterium nitratireducens (Prokaryotes > Bacteria > Alphaproteobacteria > Pelagibacterium)
The steps and any description are KEGG's general ones. This genome's genes are matched to them by orthology.
Only part of this genome's gene assignments is listed here.

[Reaction sequence 1]
Step 1: Octanoyl-[acp] => [Lipoyl-carrier protein E2]-N6-octanoyl-L-lysine. Octanoyl-[acp] + Lipoyl-carrier protein E2 <=> [Lipoyl-carrier protein E2]-N6-octanoyl-L-lysine + Acyl-carrier protein (R12427, EC 2.3.1.181). Catalysed by lipoyl(octanoyl) transferase: lipB (V6617_08625).
Step 2: [Lipoyl-carrier protein E2]-N6-octanoyl-L-lysine => Enzyme N6-(dihydrolipoyl)lysine. [Lipoyl-carrier protein E2]-N6-octanoyl-L-lysine + [Fe-S] cluster scaffold protein carrying a [4Fe-4S]2+ cluster + 2 S-Adenosyl-L-methionine + 2 Reduced [2Fe-2S] ferredoxin + 8 H+ <=> Enzyme N6-(dihydrolipoyl)lysine + [Fe-S] cluster scaffold protein + 2 Hydrogen sulfide + 4 Fe2+ + 2 L-Methionine + 2 5'-Deoxyadenosine + 2 Oxidized [2Fe-2S] ferredoxin (R12423, EC 2.8.1.8). Catalysed by lipoyl synthase: lipA (V6617_10415).
Step 3: From the substrate of step 1: Octanoyl-[acp] => [Glycine cleavage system H]-N6-octanoyl-L-lysine. Octanoyl-[acp] + Glycine cleavage system H <=> [Glycine cleavage system H]-N6-octanoyl-L-lysine + Acyl-carrier protein (R12428, EC 2.3.1.181). Catalysed by lipoyl(octanoyl) transferase: lipB.
Step 4: [Glycine cleavage system H]-N6-octanoyl-L-lysine => Dihydrolipoylprotein. [Glycine cleavage system H]-N6-octanoyl-L-lysine + [Fe-S] cluster scaffold protein carrying a [4Fe-4S]2+ cluster + 2 S-Adenosyl-L-methionine + 2 Reduced [2Fe-2S] ferredoxin + 8 H+ <=> Dihydrolipoylprotein + [Fe-S] cluster scaffold protein + 2 Hydrogen sulfide + 4 Fe2+ + 2 L-Methionine + 2 5'-Deoxyadenosine + 2 Oxidized [2Fe-2S] ferredoxin (R12424, EC 2.8.1.8). Catalysed by lipoyl synthase: lipA.

[Reaction sequence 2]
Step 1: Glycine + Lipoylprotein <=> [Protein]-S8-aminomethyldihydrolipoyllysine + CO2 (R03425, EC 1.4.4.2). Catalysed by glycine cleavage system P protein (glycine dehydrogenase) subunit 1: gcvPA (V6617_13920).
Step 2: [Protein]-S8-aminomethyldihydrolipoyllysine + Tetrahydrofolate <=> Dihydrolipoylprotein + 5,10-Methylenetetrahydrofolate + Ammonia (R04125, EC 2.1.2.10). Catalysed by glycine cleavage system T protein (aminomethyltransferase): gcvT (V6617_13930).
Step 3: Dihydrolipoylprotein <=> Lipoylprotein. Dihydrolipoylprotein + NAD+ <=> Lipoylprotein + NADH + H+ (R03815, EC 1.8.1.4). Catalysed by dihydrolipoyl dehydrogenase: lpdA (V6617_01135), lpdA (V6617_10425).
Step 4: From the substrate of step 2: Glycine + Tetrahydrofolate => Ammonia + 5,10-Methylenetetrahydrofolate. Glycine + Tetrahydrofolate + NAD+ <=> 5,10-Methylenetetrahydrofolate + Ammonia + CO2 + NADH + H+ (R01221, EC 1.4.1.27). Catalysed by glycine cleavage system P protein (glycine dehydrogenase) subunit 1: gcvPA; dihydrolipoyl dehydrogenase: lpdA; glycine cleavage system T protein (aminomethyltransferase): gcvT; glycine cleavage system H protein: gcvH (V6617_13925).

[Further reactions]
- Pyruvate + Thiamin diphosphate => 2-(alpha-Hydroxyethyl)thiamine diphosphate. Pyruvate + Thiamin diphosphate <=> 2-(alpha-Hydroxyethyl)thiamine diphosphate + CO2 (R00014, EC 1.2.4.1). Catalysed by pyruvate dehydrogenase E1 component subunit alpha: pdhA (V6617_10445).
- 2-(alpha-Hydroxyethyl)thiamine diphosphate + Enzyme N6-(lipoyl)lysine <=> [Dihydrolipoyllysine-residue acetyltransferase] S-acetyldihydrolipoyllysine + Thiamin diphosphate (R03270, EC 1.2.4.1). Catalysed by pyruvate dehydrogenase E1 component subunit alpha: pdhA.
- Enzyme N6-(dihydrolipoyl)lysine <=> Enzyme N6-(lipoyl)lysine. Enzyme N6-(dihydrolipoyl)lysine + NAD+ <=> Enzyme N6-(lipoyl)lysine + NADH + H+ (R07618, EC 1.8.1.4). Catalysed by dihydrolipoyl dehydrogenase: lpdA.
- [Dihydrolipoyllysine-residue succinyltransferase] S-glutaryldihydrolipoyllysine => Enzyme N6-(dihydrolipoyl)lysine + Glutaryl-CoA. Glutaryl-CoA + Enzyme N6-(dihydrolipoyl)lysine <=> CoA + [Dihydrolipoyllysine-residue succinyltransferase] S-glutaryldihydrolipoyllysine (R02571, EC 2.3.1.61). Catalysed by 2-oxoglutarate dehydrogenase E2 component (dihydrolipoamide succinyltransferase): odhB (V6617_01125).
- [Dihydrolipoyllysine-residue succinyltransferase] S-succinyldihydrolipoyllysine => Succinyl-CoA + Enzyme N6-(dihydrolipoyl)lysine. Succinyl-CoA + Enzyme N6-(dihydrolipoyl)lysine <=> CoA + [Dihydrolipoyllysine-residue succinyltransferase] S-succinyldihydrolipoyllysine (R02570, EC 2.3.1.61). Catalysed by 2-oxoglutarate dehydrogenase E2 component (dihydrolipoamide succinyltransferase): odhB.

The pathway described above: Lipoic acid metabolism - Pelagibacterium nitratireducens
KEGG pathway pnf00785
Class: Metabolism > Metabolism of cofactors and vitamins

[Modules complete in this genome]
- Lipoic acid biosynthesis, plants and bacteria, octanoyl-ACP => dihydrolipoyl-E2/H (M00881)
